Lipoate biosynthesis in Thermoleptolyngbya sichuanensis A183

Genome GCF_013177315.1 (Cyanobacteriota); 3 of 3 orthologous groups present.

- LipA, Lipoate synthase (COG0320; EC 2.8.1.8): HPC62_RS03630 (WP_172353792.1, 318 aa), HPC62_RS03735 (WP_172353806.1, 292 aa)
- LipB, Lipoate-protein ligase B (COG0321; EC 2.3.1.181): HPC62_RS09005 (WP_172354984.1, 233 aa)
- LplA, Lipoate-protein ligase A (COG0095; EC 6.3.1.20): HPC62_RS09855 (WP_172355248.1, 265 aa)
